Protein homeostasis > proteolysis > serine-type peptidase activities > chloroplast Clp-type protease complex > chaperone component ClpC
Setaria italica, MapMan bin assignment (PLAZA 5.0)

Identifier: 19.4.2.9.4
Parent bin: Protein homeostasis > proteolysis > serine-type peptidase activities > chloroplast Clp-type protease complex

Genes assigned to this bin (4):
- Seita.7G079600
- Seita.3G091800
- Seita.6G076400
- Seita.7G079400
